Organism: Struthidea cinerea. Proteins placed by automatic annotation (unreviewed entries).

Other members. Genes: Cyp7a1 (STRCIN_R11735, A0A7K8EY76)

Pathway: bile acid biosynthesis (lipid metabolism) in Struthidea cinerea.
